# Cell cycle organisation > mitosis and meiosis > meiotic recombination > meiotic double strand break processing

Organism: Punica granatum
Source: MapMan bin assignment (PLAZA 5.0)

Cell cycle organisation > mitosis and meiosis > meiotic recombination > meiotic double strand break processing > MRE11-RAD50-NBS1 (MRN) complex (3):
PGR102G0946, PGR083G1158, PGR142G0016

Cell cycle organisation > mitosis and meiosis > meiotic recombination > meiotic double strand break processing > regulatory protein for RAD50 nuclear import (PHS1) (1):
- PGR119G1584

Cell cycle organisation > mitosis and meiosis > meiotic recombination > meiotic double strand break processing > ssDNA endonuclease (COM1/SAE2) (1):
- PGR044G1516

Identifier: 13.3.5.3
Parent bin: Cell cycle organisation > mitosis and meiosis > meiotic recombination
Child terms with annotated genes: Cell cycle organisation > mitosis and meiosis > meiotic recombination > meiotic double strand break processing > MRE11-RAD50-NBS1 (MRN) complex (3); Cell cycle organisation > mitosis and meiosis > meiotic recombination > meiotic double strand break processing > regulatory protein for RAD50 nuclear import (PHS1) (1); Cell cycle organisation > mitosis and meiosis > meiotic recombination > meiotic double strand break processing > ssDNA endonuclease (COM1/SAE2) (1)
